Pyruvate fermentation in Vagococcus elongatus

Class: Fermentation. Proteins placed by automatic annotation (unreviewed entries).

Sub-pathway: formate from pyruvate
Step 1 of 1: formate C-acetyltransferase (EC 2.3.1.54). Genes: CBF29_00310 (A0A430B5G5)
  formate + acetyl-CoA = pyruvate + CoA [RHEA:11844]
